MapMan bin: Cell cycle organisation > mitosis and meiosis > metaphase to anaphase transition > Anaphase-Promoting Complex/Cyclosome (APC/C)-dependent ubiquitination > APC/C E3 ubiquitin protein ligase complex > arc lamp subcomplex > component APC6
Species: Avicennia marina
Database: MapMan bin assignment (PLAZA 5.0)
Identifier: 13.3.3.1.1.2.2
Parent bin: Cell cycle organisation > mitosis and meiosis > metaphase to anaphase transition > Anaphase-Promoting Complex/Cyclosome (APC/C)-dependent ubiquitination > APC/C E3 ubiquitin protein ligase complex > arc lamp subcomplex

Genes assigned to this bin (2):
- MSTRG.14237
- MSTRG.14232
